MapMan bin: Protein biosynthesis > ribosome biogenesis > large ribosomal subunit (LSU) > LSU processome > pre-60S ribosomal subunit nuclear assembly > PES-BOP1-WDR12 (PeBoW) complex
Species: Erigeron canadensis
Database: MapMan bin assignment (PLAZA 5.0)
Identifier: 17.1.2.2.1.10
Parent bin: Protein biosynthesis > ribosome biogenesis > large ribosomal subunit (LSU) > LSU processome > pre-60S ribosomal subunit nuclear assembly
Child terms with annotated genes: Protein biosynthesis > ribosome biogenesis > large ribosomal subunit (LSU) > LSU processome > pre-60S ribosomal subunit nuclear assembly > PES-BOP1-WDR12 (PeBoW) complex > component PES (2); Protein biosynthesis > ribosome biogenesis > large ribosomal subunit (LSU) > LSU processome > pre-60S ribosomal subunit nuclear assembly > PES-BOP1-WDR12 (PeBoW) complex > component WDR12 (1)

Protein biosynthesis > ribosome biogenesis > large ribosomal subunit (LSU) > LSU processome > pre-60S ribosomal subunit nuclear assembly > PES-BOP1-WDR12 (PeBoW) complex > component PES (2):
- ECA240G1354
- ECA248G2726

Protein biosynthesis > ribosome biogenesis > large ribosomal subunit (LSU) > LSU processome > pre-60S ribosomal subunit nuclear assembly > PES-BOP1-WDR12 (PeBoW) complex > component WDR12 (1):
ECA232G0694
